GMP biosynthesis in Rhodovastum atsumiense

Class: Purine metabolism. Proteins placed by automatic annotation (unreviewed entries).

Sub-pathway: GMP from XMP (L-Gln route)
Step 1 of 1: GMP synthase (glutamine-hydrolyzing) (EC 6.3.5.2). Genes: guaA (F1189_00400, A0A5M6J4R6)
  XMP + L-glutamine + ATP + H2O = GMP + L-glutamate + AMP + diphosphate + 2 H(+) [RHEA:11680]
